# Streptomycin biosynthesis - Propioniciclava sp. MC1595
KEGG pathway brt00521
Organism: Propioniciclava sp. MC1595 (Prokaryotes > Bacteria > Actinomycetota > Propioniciclava)
Derived from the reference map by orthology, which does not show that the pathway is active here.
Class: Metabolism > Biosynthesis of other secondary metabolites

Streptomycin is an aminocyclitol-aminoglycoside antibiotic produced by Streptomyces griseus. Streptomycin consists of aminocyclitol (streptidine), 6-deoxyhexose (streptose), and N-methyl-L-glucosamine moieties, which are formed by independent biosynthetic pathways. All of the moieties are derived from D-glucose. The streptidine moiety is synthesized via myo-inositol, which is then oxidized at C-1 and transaminated to give scyllo-inosamine. After phosphorylation, the compound is transamidinated by arginine. The same procedure is repeated at the C-3 position. The streptose moiety is made from D-glucose via a dTDP-glucose pathway. The exact biosynthetic route for the N-methyl-L-glucosamine moiety is unknown, though the biosynthetic gene cluster have been proposed.

dTDP-L-Rha biosynthesis, Glc-1P => dTDP-L-Rha (module M00793, complete in this genome):
1) D-Glucose 1-phosphate => dTDP-glucose. dTTP + D-Glucose 1-phosphate <=> Diphosphate + dTDP-glucose (R02328, EC 2.7.7.24). Catalysed by glucose-1-phosphate thymidylyltransferase: J4N02_02215, rfbA (J4N02_13935), rfbA (J4N02_13980), rfbA (J4N02_13995).
2) dTDP-glucose => dTDP-4-oxo-6-deoxy-D-glucose. dTDP-glucose <=> dTDP-4-oxo-6-deoxy-D-glucose + H2O (R06513, EC 4.2.1.46). Catalysed by dTDP-glucose 4,6-dehydratase: rfbB (J4N02_13930), rfbB (J4N02_13985).
3) dTDP-4-oxo-6-deoxy-D-glucose <=> dTDP-4-dehydro-beta-L-rhamnose (R06514, EC 5.1.3.13). Catalysed by dTDP-4-dehydrorhamnose 3,5-epimerase/reductase: J4N02_13925, J4N02_13990.
4) dTDP-4-dehydro-beta-L-rhamnose => dTDP-L-rhamnose. dTDP-L-rhamnose + NADP+ <=> dTDP-4-dehydro-beta-L-rhamnose + NADPH + H+ (R02777, EC 1.1.1.133). Catalysed by dTDP-4-dehydrorhamnose 3,5-epimerase/reductase: J4N02_13925, J4N02_13990.

Further reactions:
D-Glucose 1-phosphate <=> D-Glucose 6-phosphate (R08639, EC 5.4.2.2). Catalysed by phosphoglucomutase: J4N02_09045.
1D-myo-Inositol 3-phosphate => myo-Inositol. 1D-myo-Inositol 3-phosphate + H2O <=> myo-Inositol + Orthophosphate (R01187, EC 3.1.3.25). Catalysed by myo-inositol-1(or 4)-monophosphatase: J4N02_07635.
D-Glucose => D-Glucose 6-phosphate. ATP + D-Glucose <=> ADP + D-Glucose 6-phosphate (R00299, EC 2.7.1.2). Catalysed by glucokinase: J4N02_01060.

Compounds on the reference map, across all species:
D-Glucose; D-Glucose 6-phosphate; D-Glucose 1-phosphate; myo-Inositol; Streptomycin; dTDP-4-dehydro-beta-L-rhamnose; 2,4,6/3,5-Pentahydroxycyclohexanone; dTDP-glucose; Streptidine 6-phosphate; Streptomycin 6-phosphate; 1-Amino-1-deoxy-scyllo-inositol; Dihydrostreptomycin 6-phosphate; 1-Amino-1-deoxy-scyllo-inositol 4-phosphate; 1-Guanidino-1-deoxy-scyllo-inositol 4-phosphate; 1D-1-Guanidino-3-amino-1,3-dideoxy-scyllo-inositol; dTDP-L-rhamnose; dTDP-L-dihydrostreptose; 1D-myo-Inositol 3-phosphate; 1-Guanidino-1-deoxy-scyllo-inositol; 1D-1-Guanidino-1-deoxy-3-dehydro-scyllo-inositol; O-(1->4)-alpha-L-Dihydrostreptosyl-streptidine 6-phosphate; NDP-N-methyl-L-glucosamine; N1-Amidinostreptamine 6-phosphate; dTDP-4-oxo-6-deoxy-D-glucose

Modules complete in this genome:
dTDP-L-Rha biosynthesis, Glc-1P => dTDP-L-Rha (M00793)

Drugs:
Streptomycin (INN)

Related pathways:
Polyketide sugar unit biosynthesis
